Pyrimidine salvage in Oleiphilus messinensis ME102

Genome GCF_002162375.1 (Gammaproteobacteria); 6 of 11 orthologous groups present.

- SsnA, Cytosine deaminase (COG0402; EC 3.5.4.1): OLMES_RS11660 (WP_087461418.1, 452 aa), OLMES_RS15630 (WP_087464507.1, 459 aa), OLMES_RS18305 (WP_087462587.1, 448 aa), OLMES_RS18380 (WP_087462602.1, 446 aa)
- Upp, Uracil phosphoribosyltransferase (COG0035; EC 2.4.2.9): OLMES_RS02160 (WP_087459738.1, 218 aa)
- PyrR, Uracil phosphoribosyltransferase (COG2065; EC 2.4.2.9): OLMES_RS01555 (WP_087459631.1, 170 aa)
- DeoA, Thymidine phosphorylase (COG0213; EC 2.4.2.4): OLMES_RS21635 (WP_087463165.1, 511 aa)
- NrdB, Ribonucleotide reductase beta subunit (COG0208; EC 1.17.4.1): OLMES_RS22975 (WP_198343091.1, 384 aa)
- NrdA, Ribonucleotide reductase alpha subunit (COG0209; EC 1.17.4.1): OLMES_RS14805 (WP_087461975.1, 712 aa), OLMES_RS22980 (WP_087463403.1, 934 aa)
Not found in this genome: Cdd (COG0295), Udk (COG0572), Tdk (COG1435), Udp (COG2820), URH1 (COG1957)
